UDP-N-acetylmuramoyl-pentapeptide biosynthesis I (meso-diaminopimelate containing) in Corynebacterium pseudopelargi
Subsystem of Corynebacterium-Pseudopelargi (paromita98/RECONSTRUCTION-OF-GENOME-SCALE-METABOLIC-MODEL), a genome-scale metabolic model of Corynebacterium pseudopelargi. It holds 10 reactions and 7 genes.

- L-Glutamate <=> D-Glutamate in the cytosol. glutamate racemase (EC 5.1.1.3), encoded by NZ_CP033898_1_495547_496329.
- ATP + D-Glutamate + UDP-N-acetylmuramoyl-L-alanine => Phosphate + H+ + ADP + UDP-N-acetylmuramoyl-L-alanyl-D-glutamate in the cytosol. UDP-N-acetylmuramoyl-L-alanine:D-glutamate ligase(ADP-forming) (EC 6.3.2.9), encoded by NZ_CP033898_1_816685_817947.
- ATP + meso-2,6-Diaminopimelate + UDP-N-acetylmuramoyl-L-alanyl-D-glutamate => Phosphate + H+ + ADP + UDP-N-acetylmuramoyl-L-alanyl-D-gamma-glutamyl-meso-2-6-diaminopimelate in the cytosol. UDP-N-acetylmuramoyl-L-alanyl-D-glutamate:(L)-meso-2,6-diaminoheptanedioate gamma-ligase (ADP-forming) (EC 6.3.2.13), encoded by NZ_CP033898_1_812544_813944.
- ATP + Ala-Ala + UDP-N-acetylmuramoyl-L-alanyl-D-gamma-glutamyl-meso-2-6-diaminopimelate => Phosphate + H+ + ADP + UDP-N-acetylmuramoyl-L-alanyl-D-glutamyl-6-carboxy-L-lysyl-D-alanyl- D-alanine in the cytosol. UDP-N-acetylmuramoyl-L-alanyl-D-glutamyl-meso-2,6-diaminoheptanedioate:D-alanyl-D-alanine ligase(ADP-forming) (EC 6.3.2.10), no gene assigned.
- Phosphoenolpyruvate + UDP-N-acetylglucosamine => Phosphate + UDP-N-acetylglucosamine enolpyruvate in the cytosol. Phosphoenolpyruvate:UDP-N-acetyl-D-glucosamine 1-carboxyvinyl-transferase (EC 2.5.1.7), encoded by NZ_CP033898_1_446658_447908.
- H+ + NADH + UDP-N-acetylglucosamine enolpyruvate => NAD + UDP-MurNAc in the cytosol. UDP-N-acetylmuramate:NADP+ oxidoreductase (EC 1.3.1.98, 1.1.1.158), encoded by NZ_CP033898_1_2133426_2132281.
- ATP + L-Alanine + UDP-MurNAc => Phosphate + H+ + ADP + UDP-N-acetylmuramoyl-L-alanine in the cytosol. UDP-N-acetylmuramate:L-alanine ligase (ADP-forming) (EC 6.3.2.8), encoded by NZ_CP033898_1_820670_822088.
- H+ + NADPH + UDP-N-acetylglucosamine enolpyruvate => NADP + UDP-MurNAc in the cytosol. UDP-N-acetylmuramate:NADP+ oxidoreductase (EC 1.3.1.98, 1.1.1.158), encoded by NZ_CP033898_1_2133426_2132281.
- ATP + 2 D-Alanine => Phosphate + H+ + ADP + Ala-Ala in the cytosol. D-AlanineD-Alanine ligase (ADP-forming) (EC 6.3.2.4), encoded by NZ_CP033898_1_1361001_1359931.
- ATP + Ala-Ala + UDP-N-acetylmuramoyl-L-alanyl-D-glutamyl-L-lysine => Phosphate + H+ + ADP + UDP-N-acetylmuramoyl-L-alanyl-D-glutamyl-L-lysyl-D-alanyl-D-alanine in the cytosol. UDP-N-acetylmuramoyl-L-alanyl-D-glutamyl-L-lysine:alanyl-D-alanine ligase (ADP-forming) (EC 6.3.2.10), no gene assigned.